Phenylacetate degradation in Carboxydocella thermautotrophica DSM 16521

Class: Aromatic compound metabolism. Proteins placed by automatic annotation (unreviewed entries).

Member: phenylacetate--CoA ligase (EC 6.2.1.30). Genes: SAMN02745885_01308 (A0A1T4PKP1), SAMN02745885_02334 (A0A1T4RY13)
  2-phenylacetate + ATP + CoA = phenylacetyl-CoA + AMP + diphosphate [RHEA:20956]
